# Multi-process regulation > G-protein-dependent signalling > G-protein coupled receptor (GPCR)

Organism: Zea mays
Source: MapMan bin assignment (MapMan store resource 537)

Genes assigned to this bin (1):
- LOC100280504 (G protein-coupled receptor)

Identifier: 27.9.1
Parent bin: Multi-process regulation > G-protein-dependent signalling
